EMBL GEMs Streptomyces azureus ATCC 14921: Transport, Outer Membrane
Organism: Streptomyces azureus ATCC 14921
13 reactions and 2 genes.
The model file names no subsystems; reactions are grouped by the subsystem or pathway that their identifiers have in BiGG, VMH, KEGG or MetaCyc, so a group may be only a fragment of its pathway.

1. 4-hydroxybenzaldehyde transport via diffusion (extracellular to periplasm)
   4-Hydroxybenzaldehyde [extracellular space] <=> 4-Hydroxybenzaldehyde [periplasm]
   Genes: WP_059419802.1

2. Arsenate transporter (extracellular to periplasm)
   Arsenate [extracellular space] <=> Arsenate [periplasm]
   Genes: WP_059419802.1

3. Benzyl alcohol transport via diffusion (extraorganism to periplasm)
   Benzyl alcohol [periplasm] <=> Benzyl alcohol [extracellular space]
   Genes: WP_059419802.1

4. Benzoate transport via diffusion (extracellular to periplasm)
   Benzoate [extracellular space] <=> Benzoate [periplasm]
   Genes: WP_059419802.1

5. Fe-enterobactin transport via ton system (extracellular)
   Fe-enterobactin [extracellular space] + H+ [periplasm] => H+ [cytosol] + Fe-enterobactin [periplasm]

6. Guanine transport via diffusion (extracellular to periplasm)
   Guanine [extracellular space] <=> Guanine [periplasm]
   Genes: WP_059419802.1

7. 4-hydroxyphenylacetate transport via diffusion (extracellular to periplasm)
   4-Hydroxyphenylacetate [extracellular space] <=> 4-Hydroxyphenylacetate [periplasm]
   Genes: WP_059423910.1

8. Isobutyrate transport via diffusion (extracellular to periplasm)
   Isobutyrate [extracellular space] <=> Isobutyrate [periplasm]
   Genes: WP_059419802.1

9. Oxalate:Formate antiporter (extracellular to periplasm)
   Oxalate [extracellular space] <=> Oxalate [periplasm]
   Genes: WP_059419802.1

10. Protoheme transport irreversible out via diffusion (periplasm to extracellular)
   Protoheme [periplasm] => Protoheme [extracellular space]

11. Salmochelin S4 Fe III transport via ton system extracellular
   H+ [periplasm] + Salmochelin-S4-Fe-III [extracellular space] => H+ [cytosol] + Salmochelin-S4-Fe-III [periplasm]

12. Toluene  outer membrane porin transport
   Toluene [extracellular space] <=> Toluene [periplasm]
   Genes: WP_059419802.1

13. Vanillate transport via diffusion  extracellular to periplasm
   Vanillate [extracellular space] <=> Vanillate [periplasm]

Genes: WP_059419802.1, WP_059423910.1